External stimuli response > pathogen > defense mechanisms > WRKY33-dependent plant immunity > transcription factor (WRKY33)
Carica papaya, MapMan bin assignment (PLAZA 5.0)

Identifier: 26.9.3.3.1
Parent bin: External stimuli response > pathogen > defense mechanisms > WRKY33-dependent plant immunity

Genes assigned to this bin (2):
- Cpa.g.sc2.345
- Cpa.g.sc5.248
